L-methionine biosynthesis via de novo pathway in Leucobacter komagatae

Class: Amino-acid biosynthesis. Proteins placed by automatic annotation (unreviewed entries).

Sub-pathway: L-homoserine from L-aspartate
Step 1 of 3: aspartate kinase (EC 2.7.2.4). Genes: SD72_13075 (A0A0D0HVX9), FB468_2601 (A0A542Y8Y7)
  L-aspartate + ATP = 4-phospho-L-aspartate + ADP [RHEA:23776]
Step 2 of 3: aspartate-semialdehyde dehydrogenase (EC 1.2.1.11). Genes: asd (SD72_13070, A0A0D0H3L8), asd (FB468_2602, A0A542Y8Y1)
  L-aspartate 4-semialdehyde + phosphate + NADP(+) = 4-phospho-L-aspartate + NADPH + H(+) [RHEA:24284]
Step 3 of 3: homoserine dehydrogenase (EC 1.1.1.3). Genes: SD72_14000 (A0A0D0IJ17), SD72_15240 (A0A0D0IPN0), FB468_1297 (A0A542Y5C6), FB468_1387 (A0A542Y5M9)
  L-homoserine + NAD(+) = L-aspartate 4-semialdehyde + NADH + H(+) [RHEA:15757]
  L-homoserine + NADP(+) = L-aspartate 4-semialdehyde + NADPH + H(+) [RHEA:15761]

Sub-pathway: O-acetyl-L-homoserine from L-homoserine
Step 1 of 1: homoserine O-acetyltransferase (EC 2.3.1.31). Genes: metXA (SD72_05255, A0A0D0IQA6), metXA (FB468_3078, A0A542XXJ6)
  L-homoserine + acetyl-CoA = O-acetyl-L-homoserine + CoA [RHEA:13701]

Not placed at a step:
Other members. Genes: SD72_00310 (A0A0D0IQ31), FB468_1153 (A0A542Y504)
